Pathway: Tryptophan metabolism - Natrinema halophilum
KEGG pathway haly00380
Organism: Natrinema halophilum (Prokaryotes > Archaea > Methanobacteriota > Natrinema)
Derived from the reference map by orthology, which does not show that the pathway is active here.
Class: Metabolism > Amino acid metabolism

Reactions
  3-Hydroxyanthranilate => Cinnavalininate. 2 3-Hydroxyanthranilate + 4 Oxygen <=> Cinnavalininate + 2 Superoxide + 2 Hydrogen peroxide + 2 H+ (R02670, EC 1.11.1.21). Catalysed by catalase-peroxidase: katG (HYG82_17550).
  Indole-3-acetaldehyde => Indole-3-acetate. Indole-3-acetaldehyde + NAD+ + H2O <=> Indole-3-acetate + NADH + H+ (R02678, EC 1.2.1.3). Catalysed by aldehyde dehydrogenase (NAD+): HYG82_00685, HYG82_03270, HYG82_06650, HYG82_15425, HYG82_21540.
  (Indol-3-yl)acetamide => Indole-3-acetate. (Indol-3-yl)acetamide + H2O <=> Indole-3-acetate + Ammonia (R03096, EC 3.5.1.4). Catalysed by amidase: HYG82_05275, HYG82_20190.
  2-Oxoadipate => Glutaryl-CoA. 2-Oxoadipate + CoA + NAD+ <=> Glutaryl-CoA + CO2 + NADH + H+ (R01933, EC 1.2.1.-). Catalysed by dihydrolipoyl dehydrogenase: HYG82_12285.
  Glutaryl-CoA => Crotonoyl-CoA. Glutaryl-CoA + Electron-transferring flavoprotein <=> Crotonoyl-CoA + Reduced electron-transferring flavoprotein + CO2 (R02488, EC 1.3.8.6). Catalysed by glutaryl-CoA dehydrogenase: HYG82_15655.
  Acetoacetyl-CoA => Acetyl-CoA. 2 Acetyl-CoA <=> CoA + Acetoacetyl-CoA (R00238, EC 2.3.1.9). Catalysed by acetyl-CoA C-acetyltransferase: HYG82_01385, HYG82_02560, HYG82_14650, HYG82_19120, HYG82_20210, HYG82_21830.
  5-Hydroxyindoleacetaldehyde => 5-Hydroxyindoleacetate. 5-Hydroxyindoleacetaldehyde + NAD+ + H2O <=> 5-Hydroxyindoleacetate + H+ + NADH (R04903, EC 1.2.1.3). Catalysed by aldehyde dehydrogenase (NAD+): HYG82_00685, HYG82_03270, HYG82_06650, HYG82_15425, HYG82_21540.
